Organism: Rattus norvegicus (translated from human by orthology)

Regulation collected from pathway and interaction resources:
Plk1 acts on [this gene product] [PhosphoSite, SIGNOR, iPTMnet; PMID 24427308]
Foxp3 regulates transcription of [this gene product] [HTRIdb; PMID 20554955]
Binding partners, no direction known: A0A0G2JUH9 [DIP, HINT, HPRD, IntAct, SPIKE; PMID 18330356, 16189514, 25416956, 17145710]; A6HLW1 [DIP, HINT, HPRD, Lit-BM-17, SPIKE; PMID 18330356, 12804766, 16713569]; [this gene product] [BioGRID, DIP, HINT, HPRD, IntAct, Lit-BM-17; PMID 11714909, 18330356, 12804766, 17699613, 26577048, 28726784, 16169070]; Anxa11 [HPRD, SPIKE; PMID 9268363, 16189514]; Cacna1c [CA1, Cui2007, HPRD, Wang; PMID 9668070]; Psen1 [CA1, Cui2007, Wang; PMID 10748169]; Psen2 [HPRD, SPIKE; PMID 10748169, 16189514]; Ryr2 [BioGRID, HPRD; PMID 33060591, 7592856]; Smad2 [HPRD, SPIKE; PMID 15231748]

Target: Adam22
Identifier: A0A8I5Y9M9